One subsystem of Gut microbiome atlas model msp_1978, a genome-scale metabolic model of unclassified Bacteroidales (metagenomic species pangenome msp_1978): 3 reactions.
The model file names no subsystems; reactions are grouped by the subsystem or pathway that their identifiers have in BiGG, VMH, KEGG or MetaCyc, so a group may be only a fragment of its pathway.

- ATP + H+ + Lipoate <-> PPi + Lipoyl-AMP in the cytosol. ATP:lipoate adenylyltransferase (EC 2.7.7.63), no gene assigned.
- Lipoyl-AMP + Apoprotein -> AMP + H+ + Protein N6-(lipoyl)lysine in the cytosol. rxn07585 (EC 2.7.7.63), no gene assigned.
- 2 S-Adenosyl-L-methionine + 2 S + Protein N6-(octanoyl)lysine -> 2 L-Methionine + 2 5'-Deoxyadenosine + Protein N6-(lipoyl)lysine in the cytosol. protein N6-(octanoyl)lysine:sulfur sulfurtransferase (EC 2.8.1.8), no gene assigned.

Subsystem: Lipoic acid metabolism